Hopanoid biosynthesis in Granulicella rosea

Class: Secondary metabolite biosynthesis. Proteins placed by automatic annotation (unreviewed entries).

Other members. Genes: SAMN05421770_103490 (A0A239JA63)
